Pathway: Nitrotoluene degradation - Leptospirillum ferriphilum ML-04
KEGG pathway lfi00633
Organism: Leptospirillum ferriphilum ML-04 (Prokaryotes > Bacteria > Nitrospirota > Leptospirillum)
Projected from a reference pathway through KEGG orthologs, so not all of it need apply to this organism.
Class: Metabolism > Xenobiotics biodegradation and metabolism

Reactions
* Trinitrotoluene => 4-Hydroxylamino-2,6-dinitrotoluene. Trinitrotoluene + 2 NADPH + 2 H+ <=> 4-Hydroxylamino-2,6-dinitrotoluene + 2 NADP+ + H2O (R08014, EC 1.-.-.-). Catalysed by N-ethylmaleimide reductase: LFML04_2045.
* 2,4-Diamino-6-nitrotoluene <=> 2,4-Diamino-6-hydroxylaminotoluene (R08034, EC 1.2.7.1). Catalysed by pyruvate ferredoxin oxidoreductase alpha subunit: LFML04_2418, forA2 (LFML04_2424); pyruvate ferredoxin oxidoreductase beta subunit: LFML04_2417, forB2 (LFML04_2423); pyruvate ferredoxin oxidoreductase gamma subunit: forG2 (LFML04_2422), forG1 (LFML04_2416).
* Trinitrotoluene => 4-Hydroxylamino-2,6-dinitrotoluene. Trinitrotoluene + 2 NADH + 2 H+ <=> 4-Hydroxylamino-2,6-dinitrotoluene + 2 NAD+ + H2O (R08017, EC 1.-.-.-). Catalysed by N-ethylmaleimide reductase: LFML04_2045.
* Trinitrotoluene => 2-Hydroxylamino-4,6-dinitrotoluene. Trinitrotoluene + 2 NADH + 2 H+ <=> 2-Hydroxylamino-4,6-dinitrotoluene + 2 NAD+ + H2O (R08042, EC 1.-.-.-). Catalysed by N-ethylmaleimide reductase: LFML04_2045.

Compounds on the reference map, across all species
4-Cresol; (S)-Methylmalonate semialdehyde; 2,4-Dinitrotoluene; 2,4-Diaminotoluene; Trinitrotoluene; 4-Hydroxylamino-2,6-dinitrotoluene; 2-Hydroxylamino-4,6-dinitrotoluene; 4-Amino-2,6-dinitrotoluene; 2-Amino-4,6-dinitrotoluene; 2,4-Diamino-6-nitrotoluene; 2,6-Diamino-4-nitrotoluene; 2-Amino-4-nitrotoluene; 2,4-Diamino-6-hydroxylaminotoluene; 2,4,6-Triaminotoluene; 2,4,6-Trihydroxytoluene; 2,4-Dihydroxylamino-6-nitrotoluene; 4-Amino-2-hydroxylamino-6-nitrotoluene; 4,4',6,6'-Tetranitro-2,2'-azoxytoluene; 2,4',6,6'-Tetranitro-2',4-azoxytoluene; 2,2',6,6'-Tetranitro-4,4'-azoxytoluene; 2-Amino-5-hydroxyl-4-hydroxylamino-6-nitrotoluene; 4-Acetamido-2-amino-6-nitrotoluene; 4-Methyl-5-nitrocatechol; 2-Hydroxy-5-methylquinone; 2,4,5-Trihydroxytoluene; cis,cis-2,4-Dihydroxy-5-methyl-6-oxo-2,4-hexadienoate; 4-Amino-2-nitrotoluene

Related pathways
* Valine, leucine and isoleucine degradation; Toluene degradation
